Transport, Outer Membrane Porin in Acetobacter papayae JCM 25143
Subsystem of EMBL GEMs Acetobacter papayae JCM 25143, a genome-scale metabolic model of Acetobacter papayae JCM 25143. It holds 60 reactions and 4 genes.
The model file names no subsystems; reactions are grouped by the subsystem or pathway that their identifiers have in BiGG, VMH, KEGG or MetaCyc, so a group may be only a fragment of its pathway.

1. Acetate transport via diffusion (extracellular to periplasm)
   Acetate [extracellular space] ⇌ Acetate [periplasm]
   Genes: WP_025861774.1

2. Agmatine transport via diffusion (extracellular to periplasm)
   Agmatine [extracellular space] ⇌ Agmatine [periplasm]

3. D-alanyl-D-alanine (DalaDala) transport via diffusion (extracellular to periplasm)
   D-Alanyl-D-alanine [extracellular space] ⇌ D-Alanyl-D-alanine [periplasm]

4. Allantoin transport via diffusion (extracellular to periplasm)
   Allantoin [extracellular space] ⇌ Allantoin [periplasm]

5. L-arginine transport via diffusion (extracellular to periplasm)
   L-Arginine [extracellular space] ⇌ L-Arginine [periplasm]

6. L-asparagine transport via diffusion (extracellular to periplasm)
   L-Asparagine [extracellular space] ⇌ L-Asparagine [periplasm]

7. Butanesulfonate transport via diffusion (extracellular to periplasm)
   Butanesulfonate [extracellular space] ⇌ Butanesulfonate [periplasm]
   Genes: WP_025861774.1

8. Butyrate transport via diffusion (extracellular to periplasm)
   Butyrate (n-C4:0) [extracellular space] ⇌ Butyrate (n-C4:0) [periplasm]
   Genes: WP_025861774.1

9. Calcium (Ca+2) transport via diffusion (extracellular to periplasm), EC 3.6.3.8
   Calcium [extracellular space] ⇌ Calcium [periplasm]
   Genes: WP_025861774.1

10. Cadmium (Cd+2) transport via diffusion (extracellular to periplasm)
   Cadmium [extracellular space] ⇌ Cadmium [periplasm]
   Genes: WP_025861774.1

11. Chloride (Cl-1) transport via diffusion (extracellular to periplasm)
   Chloride [extracellular space] ⇌ Chloride [periplasm]
   Genes: WP_025861774.1

12. CO2 transport via diffusion (extracellular to periplasm)
   CO2 [extracellular space] ⇌ CO2 [periplasm]
   Genes: WP_025861774.1

13. Cobalt (Co+2) transport via diffusion (extracellular to periplasm)
   Co2+ [extracellular space] ⇌ Co2+ [periplasm]
   Genes: WP_025861774.1

14. Copper (Cu+2) transport via diffusion (extracellular to periplasm)
   Cu2+ [extracellular space] ⇌ Cu2+ [periplasm]
   Genes: WP_025861774.1

15. Copper (Cu+1) transport via diffusion (extracellular to periplasm)
   Cu+ [extracellular space] ⇌ Cu+ [periplasm]
   Genes: WP_025861774.1

16. L-cysteine transport via diffusion (extracellular to periplasm)
   L-Cysteine [extracellular space] ⇌ L-Cysteine [periplasm]

17. D-arabinose transport via diffusion (extracellular to periplasm)
   D Arabinose [extracellular space] ⇌ D Arabinose [periplasm]

18. Ethanesulfonate transport via diffusion (extracellular to periplasm)
   Ethanesulfonate [extracellular space] ⇌ Ethanesulfonate [periplasm]
   Genes: WP_025861774.1

19. Ethanol transport via diffusion (extracellular to periplasm)
   Ethanol [extracellular space] ⇌ Ethanol [periplasm]
   Genes: WP_025861774.1

20. Iron (II) transport via diffusion (extracellular to periplasm)
   Fe2+ [extracellular space] ⇌ Fe2+ [periplasm]
   Genes: WP_025861774.1

21. Iron (III) transport via diffusion (extracellular to periplasm)
   Fe3+ [extracellular space] ⇌ Fe3+ [periplasm]
   Genes: WP_025861774.1

22. Formate transport via diffusion (extracellular to periplasm)
   Formate [extracellular space] ⇌ Formate [periplasm]
   Genes: WP_025861774.1

23. Glycero-3-phosphoethanolamine transport via diffusion (extracellular to periplasm)
   Sn-Glycero-3-phosphoethanolamine [extracellular space] ⇌ Sn-Glycero-3-phosphoethanolamine [periplasm]

24. Glycerophoglycerol transport via diffusion (extracellular to periplasm)
   Glycerophosphoglycerol [extracellular space] ⇌ Glycerophosphoglycerol [periplasm]

25. D-galacturonate transport via diffusion (extracellular to periplasm)
   D-Galacturonate [extracellular space] ⇌ D-Galacturonate [periplasm]
   Genes: WP_025861774.1

26. Glucose transport via diffusion (extracellular to periplasm)
   D-Glucose [extracellular space] ⇌ D-Glucose [periplasm]
   Genes: WP_025860400.1 or WP_051542825.1

27. D-glucuronat transport via diffusion (extracellular to periplasm)
   D-Glucuronate [extracellular space] ⇌ D-Glucuronate [periplasm]
   Genes: WP_025861774.1

28. L-glutamine transport via diffusion (extracellular to periplasm)
   L-Glutamine [extracellular space] ⇌ L-Glutamine [periplasm]

29. Glycine betaine transport via diffusion (extracellular to periplasm)
   Glycine betaine [extracellular space] ⇌ Glycine betaine [periplasm]

30. Glycerol-3-phosphate transport via diffusion (extracellular to periplasm)
   Glycerol 3-phosphate [extracellular space] ⇌ Glycerol 3-phosphate [periplasm]

31. Glycerol transport via diffusion (extracellular to periplasm)
   Glycerol [extracellular space] ⇌ Glycerol [periplasm]
   Genes: WP_025860400.1 or WP_025861774.1 or WP_051542825.1

32. H2O transport via diffusion (extracellular to periplasm)
   H2O [extracellular space] ⇌ H2O [periplasm]
   Genes: WP_025860926.1 or WP_025861774.1 (can also be spontaneous)

33. Hydrogen transport via diffusion (extracellular to periplasm)
   H2 [extracellular space] ⇌ H2 [periplasm]
   Genes: WP_025861774.1

34. L-histidine transport via diffusion (extracellular to periplasm)
   L-Histidine [extracellular space] ⇌ L-Histidine [periplasm]

35. Proton transport via diffusion (extracellular to periplasm)
   H+ [extracellular space] ⇌ H+ [periplasm]
   Genes: WP_025861774.1

36. Hexanoate transport via diffusion (extracellular to periplasm)
   Hexanoate (n-C6:0) [extracellular space] ⇌ Hexanoate (n-C6:0) [periplasm]

37. L-isoleucine transport via diffusion (extracellular to periplasm)
   L-Isoleucine [extracellular space] ⇌ L-Isoleucine [periplasm]
   Genes: WP_025861774.1

38. Indole transport via diffusion (extracellular to periplasm)
   Indole [extracellular space] ⇌ Indole [periplasm]

39. Isethionate transport via diffusion (extracellular to periplasm)
   Isethionic acid [extracellular space] ⇌ Isethionic acid [periplasm]
   Genes: WP_025861774.1

40. Potassium transport via diffusion (extracellular to periplasm)
   Potassium [extracellular space] ⇌ Potassium [periplasm]
   Genes: WP_025861774.1

41. L-leucine transport via diffusion (extracellular to periplasm)
   L-Leucine [extracellular space] ⇌ L-Leucine [periplasm]
   Genes: WP_025861774.1

42. L-lysine transport via diffusion (extracellular to periplasm)
   L-Lysine [extracellular space] ⇌ L-Lysine [periplasm]
   Genes: WP_025861774.1

43. Methanol transport via diffusion (extracellular to periplasm)
   Methanol [extracellular space] ⇌ Methanol [periplasm]
   Genes: WP_025861774.1

44. Magnesium (Mg+2) transport via diffusion (extracellular to periplasm)
   Magnesium [extracellular space] ⇌ Magnesium [periplasm]
   Genes: WP_025861774.1

45. Manganese (Mn+2) transport via diffusion (extracellular to periplasm)
   Mn2+ [extracellular space] ⇌ Mn2+ [periplasm]
   Genes: WP_025861774.1

46. Methanesulfonate transport via diffusion (extracellular to periplasm)
   Methanesulfonate [extracellular space] ⇌ Methanesulfonate [periplasm]
   Genes: WP_025861774.1

47. Sodium transport via diffusion (extracellular to periplasm)
   Sodium [extracellular space] ⇌ Sodium [periplasm]
   Genes: WP_025861774.1

48. Ammonia transport via diffusion (extracellular to periplasm)
   Ammonium [extracellular space] ⇌ Ammonium [periplasm]
   Genes: WP_025861774.1 (can also be spontaneous)

49. Nickel transport via diffusion (extracellular to periplasm)
   Nickel [extracellular space] ⇌ Nickel [periplasm]
   Genes: WP_025861774.1

50. NMN transport via diffusion (extracellular to periplasm)
   NMN [extracellular space] ⇌ NMN [periplasm]

51. Nitrite transport via diffusion (extracellular to periplasm)
   Nitrite [extracellular space] ⇌ Nitrite [periplasm]
   Genes: WP_025861774.1

52. Nitrate transport via diffusion (extracellular to periplasm)
   Nitrate [extracellular space] ⇌ Nitrate [periplasm]
   Genes: WP_025861774.1

53. L-phenylalanine transport via diffusion (extracellular to periplasm)
   L-Phenylalanine [extracellular space] ⇌ L-Phenylalanine [periplasm]

54. Phosphate transport via diffusion (extracellular to periplasm)
   Phosphate [extracellular space] ⇌ Phosphate [periplasm]
   Genes: WP_025861774.1

55. Propionate transport via diffusion
   Propionate (n-C3:0) [extracellular space] ⇌ Propionate (n-C3:0) [periplasm]
   Genes: WP_025861774.1

56. Pyruvate transport via diffusion (extracellular to periplasm)
   Pyruvate [extracellular space] ⇌ Pyruvate [periplasm]
   Genes: WP_025861774.1

57. Sulfoaceate transport via diffusion (extracellular to periplasm)
   Sulfoacetate [extracellular space] ⇌ Sulfoacetate [periplasm]
   Genes: WP_025861774.1

58. Taurine transport via diffusion (extracellular to periplasm)
   Taurine [extracellular space] ⇌ Taurine [periplasm]
   Genes: WP_025861774.1

59. L-valine transport via diffusion (extracellular to periplasm)
   L-Valine [extracellular space] ⇌ L-Valine [periplasm]
   Genes: WP_025861774.1

60. Zinc (Zn+2) transport via diffusion (extracellular to periplasm)
   Zinc [extracellular space] ⇌ Zinc [periplasm]
   Genes: WP_025861774.1

Genes: WP_025861774.1, WP_025860400.1, WP_051542825.1, WP_025860926.1